Organism: Utricularia gibba
Source: MapMan bin assignment (PLAZA 5.0)

Component (1):
unitig_22.g5432

Component (1):
unitig_37.g12493

SUMO-ligase component (1):
unitig_747.g21579

MapMan bin: DNA damage response > homologous recombination repair (HR) > Smc5-Smc6 complex > NSE2-SMC5-SMC6 subcomplex
Identifier: 14.3.6.1
Parent bin: DNA damage response > homologous recombination repair (HR) > Smc5-Smc6 complex
Child terms with annotated genes: DNA damage response > homologous recombination repair (HR) > Smc5-Smc6 complex > NSE2-SMC5-SMC6 subcomplex > component SMC5 (1); DNA damage response > homologous recombination repair (HR) > Smc5-Smc6 complex > NSE2-SMC5-SMC6 subcomplex > component SMC6 (1); DNA damage response > homologous recombination repair (HR) > Smc5-Smc6 complex > NSE2-SMC5-SMC6 subcomplex > SUMO-ligase component HYP2/NSE2 (1)
